Coenzyme metabolism > tetrapyrrol biosynthesis > protoporphyrin IX formation
Eragrostis curvula, MapMan bin assignment (PLAZA 5.0)

Identifier: 7.12.4
Parent bin: Coenzyme metabolism > tetrapyrrol biosynthesis
Child terms with annotated genes: Coenzyme metabolism > tetrapyrrol biosynthesis > protoporphyrin IX formation > uroporphyrinogen III decarboxylase (2); Coenzyme metabolism > tetrapyrrol biosynthesis > protoporphyrin IX formation > coproporphyrinogen III oxidase activities (3); Coenzyme metabolism > tetrapyrrol biosynthesis > protoporphyrin IX formation > protoporphyrinogen IX oxidase (2)

Coenzyme metabolism > tetrapyrrol biosynthesis > protoporphyrin IX formation > uroporphyrinogen III decarboxylase (2):
EJB05_06726, EJB05_17779

Coenzyme metabolism > tetrapyrrol biosynthesis > protoporphyrin IX formation > coproporphyrinogen III oxidase activities (3):
EJB05_39347, EJB05_03179, EJB05_09749

Coenzyme metabolism > tetrapyrrol biosynthesis > protoporphyrin IX formation > protoporphyrinogen IX oxidase (2):
EJB05_30966, EJB05_30981
